Organism: Streptomyces albireticuli. Proteins placed by automatic annotation (unreviewed entries).

Other members. Genes: glgB (CK936_22490, A0A2A2D5Z6)

Pathway: glycogen biosynthesis (glycan biosynthesis) in Streptomyces albireticuli.
